A KEGG organism pathway
Organism: Thermus parvatiensis (Prokaryotes > Bacteria > Deinococcota > Thermus)
Projected from a reference pathway through KEGG orthologs, so not all of it need apply to this organism.

[Reactions]
* L-Alanine => L-Alanyl-tRNA. ATP + L-Alanine + tRNA(Ala) <=> AMP + Diphosphate + L-Alanyl-tRNA (R03038, EC 6.1.1.7). Catalysed by alanyl-tRNA synthetase: AV541_01565, AV541_09830.
* L-Arginine => L-Arginyl-tRNA(Arg). ATP + L-Arginine + tRNA(Arg) <=> AMP + Diphosphate + L-Arginyl-tRNA(Arg) (R03646, EC 6.1.1.19). Catalysed by arginyl-tRNA synthetase: AV541_09305.
* L-Aspartate => L-Aspartyl-tRNA(Asn). ATP + L-Aspartate + tRNA(Asn) <=> AMP + Diphosphate + L-Aspartyl-tRNA(Asn) (R03647, EC 6.1.1.23). Catalysed by nondiscriminating aspartyl-tRNA synthetase: AV541_03535.
* L-Asparagine => L-Asparaginyl-tRNA(Asn). ATP + L-Asparagine + tRNA(Asn) <=> AMP + Diphosphate + L-Asparaginyl-tRNA(Asn) (R03648, EC 6.1.1.22). Catalysed by asparaginyl-tRNA synthetase: asnC (AV541_07160).
* L-Asparaginyl-tRNA(Asn) => L-Aspartyl-tRNA(Asn). L-Asparaginyl-tRNA(Asn) + L-Glutamate + Orthophosphate + ADP <=> L-Aspartyl-tRNA(Asn) + L-Glutamine + ATP + H2O (R04212, EC 6.3.5.6). Catalysed by aspartyl-tRNA(Asn)/glutamyl-tRNA(Gln) amidotransferase subunit A: AV541_01720; aspartyl-tRNA(Asn)/glutamyl-tRNA(Gln) amidotransferase subunit B: AV541_00815; aspartyl-tRNA(Asn)/glutamyl-tRNA(Gln) amidotransferase subunit C: AV541_06345.
* L-Cysteine => L-Cysteinyl-tRNA(Cys). ATP + L-Cysteine + tRNA(Cys) <=> AMP + Diphosphate + L-Cysteinyl-tRNA(Cys) (R03650, EC 6.1.1.16). Catalysed by cysteinyl-tRNA synthetase: AV541_06270.
* L-Glutamine => Glutaminyl-tRNA. ATP + L-Glutamine + tRNA(Gln) <=> AMP + Diphosphate + Glutaminyl-tRNA (R03652, EC 6.1.1.18). Catalysed by glutaminyl-tRNA synthetase: AV541_07945.
* Glutaminyl-tRNA => L-Glutamyl-tRNA(Gln). Glutaminyl-tRNA + L-Glutamate + Orthophosphate + ADP <=> L-Glutamyl-tRNA(Gln) + L-Glutamine + ATP + H2O (R03905, EC 6.3.5.7). Catalysed by aspartyl-tRNA(Asn)/glutamyl-tRNA(Gln) amidotransferase subunit A: AV541_01720; aspartyl-tRNA(Asn)/glutamyl-tRNA(Gln) amidotransferase subunit B: AV541_00815; aspartyl-tRNA(Asn)/glutamyl-tRNA(Gln) amidotransferase subunit C: AV541_06345.
* Glycine => Glycyl-tRNA(Gly). ATP + Glycine + tRNA(Gly) <=> AMP + Diphosphate + Glycyl-tRNA(Gly) (R03654, EC 6.1.1.14). Catalysed by glycyl-tRNA synthetase: AV541_07975.
* L-Isoleucine => L-Isoleucyl-tRNA(Ile). ATP + L-Isoleucine + tRNA(Ile) <=> AMP + Diphosphate + L-Isoleucyl-tRNA(Ile) (R03656, EC 6.1.1.5). Catalysed by isoleucyl-tRNA synthetase: AV541_05430.
* L-Lysine => L-Lysyl-tRNA. ATP + L-Lysine + tRNA(Lys) <=> AMP + Diphosphate + L-Lysyl-tRNA (R03658, EC 6.1.1.6). Catalysed by lysyl-tRNA synthetase, class II: AV541_05545.
* L-Methionine => L-Methionyl-tRNA. ATP + L-Methionine + tRNA(Met) <=> AMP + Diphosphate + L-Methionyl-tRNA (R03659, EC 6.1.1.10). Catalysed by methionyl-tRNA synthetase: AV541_04245.
* L-Methionyl-tRNA + 10-Formyltetrahydrofolate <=> Tetrahydrofolate + N-Formylmethionyl-tRNA (R03940, EC 2.1.2.9). Catalysed by methionyl-tRNA formyltransferase: AV541_00585.
* L-Phenylalanine => L-Phenylalanyl-tRNA(Phe). ATP + L-Phenylalanine + tRNA(Phe) <=> AMP + Diphosphate + L-Phenylalanyl-tRNA(Phe) (R03660, EC 6.1.1.20). Catalysed by phenylalanyl-tRNA synthetase alpha chain: AV541_00990.
* L-Serine => L-Seryl-tRNA(Ser). ATP + L-Serine + tRNA(Ser) <=> AMP + Diphosphate + L-Seryl-tRNA(Ser) (R03662, EC 6.1.1.11). Catalysed by seryl-tRNA synthetase: AV541_06350.
* L-Threonine => L-Threonyl-tRNA(Thr). ATP + L-Threonine + tRNA(Thr) <=> AMP + Diphosphate + L-Threonyl-tRNA(Thr) (R03663, EC 6.1.1.3). Catalysed by threonyl-tRNA synthetase: AV541_01410.
* L-Valine => L-Valyl-tRNA(Val). ATP + L-Valine + tRNA(Val) <=> AMP + Diphosphate + L-Valyl-tRNA(Val) (R03665, EC 6.1.1.9). Catalysed by valyl-tRNA synthetase: AV541_04920.
* L-Aspartate => L-Aspartyl-tRNA(Asp). tRNA(Asp) + L-Aspartate + ATP <=> L-Aspartyl-tRNA(Asp) + Diphosphate + AMP (R05577, EC 6.1.1.12, 6.1.1.23). Catalysed by aspartyl-tRNA synthetase: AV541_07145; nondiscriminating aspartyl-tRNA synthetase: AV541_03535.
* L-Serine => L-Seryl-tRNA(Sec). ATP + L-Serine + tRNA(Sec) <=> AMP + Diphosphate + L-Seryl-tRNA(Sec) (R08218, EC 6.1.1.11). Catalysed by seryl-tRNA synthetase: AV541_06350.

[Other genes on the map]
* AV541_06410: tRNA-Ala [K14218]
* AV541_09210: tRNA-Ala [K14218]
* AV541_01830: tRNA-Ala [K14218]
* AV541_09375: tRNA-Arg [K14219]
* AV541_00745: tRNA-Arg [K14219]
* AV541_07510: tRNA-Arg [K14219]
* AV541_01150: tRNA-Arg [K14219]
* AV541_00145: tRNA-Asn [K14220]
* AV541_03860: tRNA-Asp [K14221]
* AV541_08225: tRNA-Cys [K14222]
* AV541_01185: tRNA-Gln [K14223]
* AV541_04840: tRNA-Gln [K14223]
* AV541_01190: tRNA-Glu [K14224]
* AV541_01195: tRNA-Glu [K14224]
* AV541_00545: tRNA-Glu [K14224]
* AV541_00185: tRNA-Gly [K14225]
* AV541_07505: tRNA-Gly [K14225]
* AV541_08850: tRNA-Gly [K14225]
* AV541_00830: tRNA-Gly [K14225]
* AV541_07585: tRNA-His [K14226]
* AV541_09680: tRNA-Ile [K14227]
* AV541_04585: tRNA-Leu [K14228]
* AV541_09905: tRNA-Leu [K14228]
* AV541_08290: tRNA-Leu [K14228]
* AV541_07580: tRNA-Leu [K14228]
* AV541_07075: tRNA-Leu [K14228]
* AV541_00540: tRNA-Lys [K14229]
* AV541_03450: tRNA-Lys [K14229]
* AV541_03070: tRNA-Met [K14230]
* AV541_08405: tRNA-Met [K14230]
* AV541_01710: tRNA-Met [K14230]
* AV541_03855: tRNA-Phe [K14231]
* AV541_07500: tRNA-Pro [K14232]
* AV541_06150: tRNA-Pro [K14232]
* AV541_09355: tRNA-Pro [K14232]
* AV541_02225: tRNA-Ser [K14233]
* AV541_02230: tRNA-Ser [K14233]
* AV541_03060: tRNA-Ser [K14233]
* AV541_06575: tRNA-Ser [K14233]
* AV541_01820: tRNA-Thr [K14234]
* AV541_00195: tRNA-Thr [K14234]
* AV541_00180: tRNA-Thr [K14234]
* AV541_01305: tRNA-Trp [K14235]
* AV541_00190: tRNA-Tyr [K14236]
* AV541_08220: tRNA-Val [K14237]
* AV541_00550: tRNA-Val [K14237]
* AV541_05615: tRNA-Val [K14237]

Name of this pathway: Aminoacyl-tRNA biosynthesis - Thermus parvatiensis
KEGG pathway tpar00970
Class: Genetic Information Processing > Translation
